# Protein modification > phosphorylation > TKL protein kinase superfamily > protein kinase (LRK10-1-like)

Organism: Selaginella moellendorffii
Source: MapMan bin assignment (PLAZA 5.0)

Genes assigned to this bin (2):
- SMO367G0200
- SMO119G0074

Identifier: 18.4.1.20
Parent bin: Protein modification > phosphorylation > TKL protein kinase superfamily
